A KEGG organism pathway
Organism: Neobacillus thermocopriae (Prokaryotes > Bacteria > Bacilli > Neobacillus)
Derived from the reference map by orthology, which does not show that the pathway is active here.

[Interactions and regulation (reference wiring, genes placed by orthology)]
  ptsP activates BTDUT50_06340 [ptsH] by phosphorylation.
  BTDUT50_06340 [ptsH] activates BTDUT50_02065 [crr], BTDUT50_02075 [scrA], the complex of BTDUT50_08835 [treB] + BTDUT50_02065 [crr] and BTDUT50_06335 [ptsG] by phosphorylation.
  BTDUT50_02065 [crr] is linked to D-Glucose 6-phosphate (relation type not given).
  BTDUT50_06335 [ptsG] is linked to D-Glucose 6-phosphate (relation type not given).
  BTDUT50_02065 [crr] is linked to Maltose 6'-phosphate/D-Glucose 6-phosphate (relation type not given).
  BTDUT50_02075 [scrA] is linked to Sucrose 6-phosphate (relation type not given).
  BTDUT50_02065 [crr] is linked to Arbutin 6-phosphate/Salicin 6-phosphate/6-Phospho-beta-D-glucosyl-(1,4)-D-glucose (relation type not given).
  BTDUT50_02065 [crr] is linked to N-Acetylmuramic acid 6-phosphate (relation type not given).
  The complex of BTDUT50_08835 [treB] + BTDUT50_02065 [crr] is linked to alpha,alpha'-Trehalose 6-phosphate (relation type not given).
  BTDUT50_06340 [ptsH] activates BTDUT50_08645 [fruA] by phosphorylation.
  D-Glucose is linked to BTDUT50_02065 [crr] (relation type not given).
  pfkB is linked to beta-D-Fructose 1,6-bisphosphate (relation type not given).
  Maltose/D-Glucose is linked to BTDUT50_02065 [crr] (relation type not given).
  D-Glucose/D-Glucoside is linked to BTDUT50_06335 [ptsG] (relation type not given).
  Sucrose is linked to BTDUT50_02075 [scrA] (relation type not given).
  Arbutin/Salicin/Cellobiose is linked to BTDUT50_02065 [crr] (relation type not given).
  alpha,alpha-Trehalose is linked to the complex of BTDUT50_08835 [treB] + BTDUT50_02065 [crr] (relation type not given).
  N-Acetylmuramate is linked to BTDUT50_02065 [crr] (relation type not given).

[Genes]
  ptsP (BTDUT50_06345): phosphoenolpyruvate--protein phosphotransferase [K08483; EC 2.7.3.9]
  BTDUT50_06340: phosphocarrier protein HPr [K02784]
  BTDUT50_06335: PTS glucose transporter subunit IICBA [K20118; EC 2.7.1.199]
  BTDUT50_02065: PTS glucose transporter subunit IIA [K02777; EC 2.7.1.-]
  BTDUT50_02075: PTS sucrose transporter subunit IIBC [K02810; EC 2.7.1.211]
  BTDUT50_08835: PTS trehalose transporter subunit IIBC [K02819; EC 2.7.1.201]
  BTDUT50_08645: PTS fructose transporter subunit IIA [K02770; EC 2.7.1.202]
  pfkB (BTDUT50_08640): 1-phosphofructokinase [K00882; EC 2.7.1.56]

This pathway is Phosphotransferase system (PTS) - Neobacillus thermocopriae.
KEGG pathway ntm02060
Class: Environmental Information Processing > Membrane transport

The phosphoenolpyruvate (PEP)-dependent phosphotransferase system (PTS) is a major mechanism used by bacteria for uptake of carbohydrates, particularly hexoses, hexitols, and disaccharides, where the source of energy is from PEP. The PTS consists of two general components, enzyme I (EI) and histidine phosphocarrier protein (HPr), and of membrane-bound sugar specific permeases (enzymes II). Each enzyme II (EII) complex consists of one or two hydrophobic integral membrane domains (domains C and D) and two hydrophilic domains (domains A and B). EII complexes may exist as distinct proteins or as a single multidomain protein. The PTS catalyzes the uptake of carbohydrates and their conversion into their respective phosphoesters during transport. There are four successive phosphoryl transfers in the PTS. Initial autophosphorylation of EI, using PEP as a substrate, is followed by transfer of the phosphoryl group from EI to HPr. EIIA catalyzes the self-phosphoryl transfer from HPr after which the phosphoryl group is transferred to histidine or cysteine residues of EIIB. The sugar is transported through the membrane-bound EIIC and is phosphorylated by the appropriate sugar-specific EIIB.
